MapMan bin: Multi-process regulation > calcium homeostasis > Ca2+-dependent signalling
Species: Solanum tuberosum
Database: MapMan bin assignment (Mercator4 v7, UniTato)
Identifier: 27.8.1
Parent bin: Multi-process regulation > calcium homeostasis
Child terms with annotated genes: Multi-process regulation > calcium homeostasis > Ca2+-dependent signalling > CML-type calcium sensor activities (61); Multi-process regulation > calcium homeostasis > Ca2+-dependent signalling > CBL-CIPK calcium sensor and kinase pathways (43); 27 > 8 > 1 > 4 (31); 27 > 8 > 1 > 5 (1); Multi-process regulation > calcium homeostasis > Ca2+-dependent signalling > SnRK2-interacting calcium sensor activities (5); Multi-process regulation > calcium homeostasis > Ca2+-dependent signalling > calcium sensor *(CaM) (7); Multi-process regulation > calcium homeostasis > Ca2+-dependent signalling > calmodulin lysine N-methyltransferase *(CaMKMT) (1); Multi-process regulation > calcium homeostasis > Ca2+-dependent signalling > phosphoinositide signalling effector *(PCaP1/2) (1)

Multi-process regulation > calcium homeostasis > Ca2+-dependent signalling > CML-type calcium sensor activities (61):
LOC102594147, LOC102594210, Soltu.DM.01G000660, Soltu.DM.01G005840, Soltu.DM.01G007760, Soltu.DM.01G044870, Soltu.DM.01G047720, Soltu.DM.02G007240, Soltu.DM.02G007250, Soltu.DM.02G008130, Soltu.DM.02G009590, Soltu.DM.02G026800, Soltu.DM.02G028880, Soltu.DM.02G031620, Soltu.DM.02G034080, Soltu.DM.03G000090, Soltu.DM.03G006240, Soltu.DM.03G015750, Soltu.DM.03G019390, Soltu.DM.03G020730, Soltu.DM.03G028440, Soltu.DM.03G030060, Soltu.DM.03G033180, Soltu.DM.04G001310, Soltu.DM.04G003370,
Soltu.DM.04G011520, Soltu.DM.04G012040, Soltu.DM.04G016110, Soltu.DM.04G024920, Soltu.DM.04G024930, Soltu.DM.05G020480, Soltu.DM.06G013340, Soltu.DM.06G014980, Soltu.DM.06G024890, Soltu.DM.06G025830, Soltu.DM.06G028600, Soltu.DM.06G029230, Soltu.DM.07G003370, Soltu.DM.08G022300, Soltu.DM.09G015370, Soltu.DM.09G029060, Soltu.DM.10G000850, Soltu.DM.10G018290, Soltu.DM.10G026220, Soltu.DM.10G027520, Soltu.DM.10G027620, Soltu.DM.10G027990, Soltu.DM.10G030290, Soltu.DM.11G021880, Soltu.DM.11G024590,
Soltu.DM.11G024600, Soltu.DM.11G024610, Soltu.DM.11G024620, Soltu.DM.11G025280, Soltu.DM.11G025310, Soltu.DM.12G000810, Soltu.DM.12G000830, Soltu.DM.12G000920, Soltu.DM.12G026720, Sotub02g030020, Sotub06g035450

Multi-process regulation > calcium homeostasis > Ca2+-dependent signalling > CBL-CIPK calcium sensor and kinase pathways (43):
- PGSC0003DMG400005841
- Soltu.DM.01G005660
- Soltu.DM.02G002430
- Soltu.DM.02G003810
- Soltu.DM.02G015750
- Soltu.DM.02G015770
- Soltu.DM.03G000420
- Soltu.DM.03G001400
- Soltu.DM.03G001720
- Soltu.DM.03G022500
- Soltu.DM.04G031510
- Soltu.DM.05G019250
- Soltu.DM.05G022320
- Soltu.DM.05G023210
- Soltu.DM.06G002800
- Soltu.DM.06G002810
- Soltu.DM.06G010870
- Soltu.DM.06G010880
- Soltu.DM.06G013800
- Soltu.DM.06G018290
- Soltu.DM.06G024260
- Soltu.DM.06G032750
- Soltu.DM.07G000510
- Soltu.DM.07G027610
- Soltu.DM.08G001090
- Soltu.DM.08G004770
- Soltu.DM.08G007230
- Soltu.DM.08G013470
- Soltu.DM.08G015880
- Soltu.DM.08G023660
- Soltu.DM.09G010080
- Soltu.DM.09G010290
- Soltu.DM.09G025570
- Soltu.DM.10G001000
- Soltu.DM.10G022340
- Soltu.DM.11G018660
- Soltu.DM.12G002020
- Soltu.DM.12G008460
- Soltu.DM.12G018730
- Soltu.DM.12G021010
- Soltu.DM.12G026670
- Soltu.DM.12G027440
- Sotub08g009430

27 > 8 > 1 > 4 (31):
- Soltu.DM.01G002410
- Soltu.DM.01G002530
- Soltu.DM.01G004570
- Soltu.DM.01G005550
- Soltu.DM.01G047940
- Soltu.DM.01G051950
- Soltu.DM.02G004090
- Soltu.DM.02G023840
- Soltu.DM.03G002730
- Soltu.DM.03G003710
- Soltu.DM.03G027300
- Soltu.DM.04G006600
- Soltu.DM.04G018300
- Soltu.DM.04G037030
- Soltu.DM.05G027300
- Soltu.DM.06G020090
- Soltu.DM.06G028700
- Soltu.DM.07G026270
- Soltu.DM.08G004560
- Soltu.DM.09G007660
- Soltu.DM.10G018120
- Soltu.DM.10G025620
- Soltu.DM.10G025710
- Soltu.DM.10G028320
- Soltu.DM.10G030360
- Soltu.DM.11G007610
- Soltu.DM.11G011370
- Soltu.DM.11G018970
- Soltu.DM.11G019820
- Soltu.DM.12G001160
- Soltu.DM.12G021650

27 > 8 > 1 > 5 (1):
- Soltu.DM.01G035990

Multi-process regulation > calcium homeostasis > Ca2+-dependent signalling > SnRK2-interacting calcium sensor activities (5):
Soltu.DM.01G036530 Soltu.DM.10G011300 Soltu.DM.01G028590 Soltu.DM.03G002680 Soltu.DM.01G050630

Multi-process regulation > calcium homeostasis > Ca2+-dependent signalling > calcium sensor *(CaM) (7):
- Soltu.DM.03G019390
- Soltu.DM.10G026220
- Soltu.DM.01G005840
- Soltu.DM.10G030290
- Soltu.DM.11G025280
- Soltu.DM.12G000810
- Soltu.DM.10G026210

Multi-process regulation > calcium homeostasis > Ca2+-dependent signalling > calmodulin lysine N-methyltransferase *(CaMKMT) (1):
Soltu.DM.03G003610

Multi-process regulation > calcium homeostasis > Ca2+-dependent signalling > phosphoinositide signalling effector *(PCaP1/2) (1):
Soltu.DM.10G000120
